Glyoxylate and dicarboxylate metabolism in Clostridium cellobioparum DSM 1351
Subsystem of AGORA2 Clostridium cellobioparum DSM 1351, a genome-scale metabolic model of Clostridium cellobioparum DSM 1351, version 2.01. It holds 9 reactions and 8 genes.

reaction | equation | compartment | EC | gene rule | PMID
GCALDL: Glycoaldehyde:CO2 ligase | Carbon dioxide + glycolaldehyde -> proton + 3-hydroxypyruvate | cytosol | 4.1.1.40 | g.240320.CDS.1906 | -
LCARS: lacaldehyde reductase (S-propane-1,2-diol forming) | proton + (S)-lactaldehyde + Nicotinamide adenine dinucleotide - reduced <-> (S)-propane-1,2-diol + Nicotinamide adenine dinucleotide | cytosol | 1.1.1.77 | g.240320.CDS.511 or g.240320.CDS.511 | -
PGLYCP: Phosphoglycolate Phosphatase | 2-phosphonatoglycolate(3-) + Water -> glycolate + hydrogenphosphate | cytosol | 3.1.3.18 | g.240320.CDS.3896 or g.240320.CDS.246 | -
GLYCTO1: Glycolate oxidase | glycolate + O2 -> glyoxylate + Hydrogen peroxide | cytosol | 1.1.3.15 | g.240320.CDS.3109 and unknown gene | -
GLXO1: Glyoxylate Oxidase | glyoxylate + Water + Nicotinamide adenine dinucleotide -> 2 proton + Nicotinamide adenine dinucleotide - reduced + oxalate(2-) | cytosol | - | g.240320.CDS.2661 | -
GLYCTO2: Glycolate oxidase | glycolate + Ubiquinone-8 -> glyoxylate + Ubiquinol-8 | cytosol | 1.1.3.15 | g.240320.CDS.3109 and unknown genes | -
GLYCTO3: Glycolate oxidase | glycolate + Menaquinone 8 -> glyoxylate + Menaquinol 8 | cytosol | 1.1.3.15 | unknown genes and g.240320.CDS.3109 | -
GLYCTO4: Glycolate oxidase | 2-Demethylmenaquinone 8 + glycolate -> 2-Demethylmenaquinol 8 + glyoxylate | cytosol | 1.1.3.15 | g.240320.CDS.3109 and unknown genes | -
TARTD: L(+)-tartrate dehydratase | L-tartrate -> Water + Oxaloacetate | cytosol | 4.2.1.32 | g.240320.CDS.357 or g.240320.CDS.870 | -

Genes: g.240320.CDS.1906, g.240320.CDS.2661, g.240320.CDS.3109, g.240320.CDS.511, g.240320.CDS.3896, g.240320.CDS.246, g.240320.CDS.357, g.240320.CDS.870